Peptidoglycan biosynthesis in Pseudomonas poae RE*1-1-14
Subsystem of Path2Models BMID000000142439, a genome-scale metabolic model of Pseudomonas poae RE*1-1-14. It holds 14 reactions and 12 genes.
The model assigns no subsystems; reactions are grouped by the KEGG pathway of their KEGG reaction, so a group may be only a fragment of its pathway. Arrows are two-way because the pipeline did not curate directions.

- H(+) + UDP-N-acetylmuramoyl-L-alanyl-D-glutamyl-6-carboxy-L-lysyl-D-alanyl-D-alanine + ADP + phosphate ⇌ UDP-N-acetylmuramoyl-L-alanyl-D-gamma-glutamyl-meso-2,6-diaminoheptanedioate(4-) + ATP + D-alanyl-D-alanine in the intracellular. UDP-N-acetylmuramoyl-L-alanyl-D-glutamyl-meso-2,6-diaminoheptanedioate:D-alanyl-D-alanine ligase(ADP-forming) (EC 6.3.2.10, 6.3.2.15), encoded by H045_RS01450.
- H(+) + D-alanyl-D-alanine + ADP + phosphate ⇌ 2 D-alanine zwitterion + ATP in the intracellular. D-alanine:D-alanine ligase (ADP-forming) (EC 6.3.2.4), encoded by ddlA or H045_RS01480.
- H(+) + ADP + UDP-N-acetyl-alpha-D-muramoyl-L-alanyl-gamma-D-glutamyl-L-lysyl-D-alanyl-D-alanine + phosphate ⇌ ATP + D-alanyl-D-alanine + UDP-N-acetylmuramoyl-L-alanyl-D-gamma-glutamyl-L-lysine(3-) in the intracellular. UDP-N-acetylmuramoyl-L-alanyl-D-glutamyl-L-lysine:alanyl-D-alanine ligase (ADP-forming) (EC 6.3.2.10), encoded by H045_RS01450.
- H(+) + UDP-N-acetylmuramoyl-L-alanyl-D-gamma-glutamyl-meso-2,6-diaminoheptanedioate(4-) + ADP + phosphate ⇌ ATP + meso-2,6-diaminopimelic acid dizwitterion + UDP-N-acetylmuramoyl-L-alanyl-D-glutamate(4-) in the intracellular. UDP-N-acetylmuramoyl-L-alanyl-D-glutamate:(L)-meso-2,6-diaminoheptanedioate gamma-ligase (ADP-forming) (EC 6.3.2.13), encoded by H045_RS01445.
- H(+) + ADP + phosphate + UDP-N-acetylmuramoyl-L-alanyl-D-glutamate(4-) ⇌ UDP-N-acetylmuramoyl-L-alaninate(3-) + ATP + D-glutamate in the intracellular. UDP-N-acetylmuramoyl-L-alanine:D-glutamate ligase(ADP-forming) (EC 6.3.2.9), encoded by murD.
- H(+) + UDP-N-acetylmuramoyl-L-alaninate(3-) + ADP + phosphate ⇌ ATP + L-alanine zwitterion + UDP-N-acetyl-alpha-D-muramate in the intracellular. UDP-N-acetylmuramate:L-alanine ligase (ADP-forming) (EC 6.3.2.8), encoded by murC.
- H(+) + NADH(2-) + UDP-N-acetyl-3-O-(1-carboxylatovinyl)-alpha-D-glucosamine ⇌ UDP-N-acetyl-alpha-D-muramate + NAD(+) in the intracellular. UDP-N-acetylmuramate:NADP+ oxidoreductase (EC 1.1.1.158), encoded by murB.
- H(+) + UDP-N-acetyl-3-O-(1-carboxylatovinyl)-alpha-D-glucosamine + NADPH ⇌ NADP(+) + UDP-N-acetyl-alpha-D-muramate in the intracellular. UDP-N-acetylmuramate:NADP+ oxidoreductase (EC 1.1.1.158), encoded by murB.
- H2O + Undecaprenyl diphosphate ⇌ H(+) + ditrans,octacis-undecaprenyl phosphate + phosphate in the intracellular. undecaprenyl-diphosphate phosphohydrolase (EC 3.6.1.27), encoded by H045_RS07315 or H045_RS07490.
- undecaprenyldiphosphonato-N-acetylmuramoyl-L-alanyl-D-gamma-glutamyl-L-lysyl-D-alanyl-D-alanine + UMP(2-) ⇌ UDP-N-acetyl-alpha-D-muramoyl-L-alanyl-gamma-D-glutamyl-L-lysyl-D-alanyl-D-alanine + ditrans,octacis-undecaprenyl phosphate in the intracellular. UDPMurAc(oyl-L-Ala-D-gamma-Glu-L-Lys-D-Ala-D-Ala):undecaprenyl-phosphate phospho-N-acetylmuramoyl-pentapeptide-transferase (EC 2.7.8.13), encoded by mraY.
- UDP-N-acetylmuramoyl-L-alanyl-D-glutamyl-6-carboxy-L-lysyl-D-alanyl-D-alanine + ditrans,octacis-undecaprenyl phosphate ⇌ N-acetylmuramoyl-L-alanyl-D-glutamyl-meso-2,6-diaminopimelyl-D-alanyl-D-alanine-diphosphoundecaprenol + UMP(2-) in the intracellular. UDP-N-acetylmuramoyl-L-alanyl-gamma-D-glutamyl-meso-2,6-diaminopimeloyl-D-alanyl-D-alanine:undecaprenyl-phosphate phospho-N-acetylmuramoyl-pentapeptide-transferase (EC 2.7.8.13), encoded by mraY.
- H(+) + N-acetylmuramoyl-L-alanyl-D-glutamyl-meso-2,6-diaminopimelyl-D-alanyl-D-alanine-diphosphoundecaprenyl-N-acetylglucosamine + UDP ⇌ N-acetylmuramoyl-L-alanyl-D-glutamyl-meso-2,6-diaminopimelyl-D-alanyl-D-alanine-diphosphoundecaprenol + UDP-N-acetyl-alpha-D-glucosamine(2-) in the intracellular. UDP-N-acetyl-D-glucosamine:undecaprenyl-diphospho-N-acetylmuramoyl-L-alanyl-gamma-D-glutamyl-meso-2,6-diaminopimeloyl-D-alanyl-D-alanine 4-beta-N-acetylglucosaminlytransferase (EC 2.4.1.227), encoded by murG.
- UDP-N-acetyl-alpha-D-glucosamine(2-) + phosphoenolpyruvate ⇌ UDP-N-acetyl-3-O-(1-carboxylatovinyl)-alpha-D-glucosamine + phosphate in the intracellular. Phosphoenolpyruvate:UDP-N-acetyl-D-glucosamine 1-carboxyvinyl-transferase (EC 2.5.1.7), encoded by murA.
- H(+) + undecaprenyldiphosphonato-N-acetyl-(N-acetylglucosaminyl)muramoyl-L-alanyl-gamma-D-glutamyl-L-lysyl-D-alanyl-D-alanine + UDP ⇌ undecaprenyldiphosphonato-N-acetylmuramoyl-L-alanyl-D-gamma-glutamyl-L-lysyl-D-alanyl-D-alanine + UDP-N-acetyl-alpha-D-glucosamine(2-) in the intracellular. UDP-N-acetyl-D-glucosamine:N-acetyl-alpha-D-muramyl(oyl-L-Ala-gamma-D-Glu-L-Lys-D-Ala-D-Ala)-diphosphoundecaprenol 4-beta-N-acetylglucosaminlytransferase (EC 2.4.1.227), encoded by murG.